Cysteine and methionine metabolism - Caulobacter vibrioides NA1000
KEGG pathway ccs00270
Organism: Caulobacter vibrioides NA1000 (Prokaryotes > Bacteria > Alphaproteobacteria > Caulobacter)
Projected from a reference pathway through KEGG orthologs, so not all of it need apply to this organism.
Class: Metabolism > Amino acid metabolism

## Cysteine biosynthesis, serine => cysteine (module M00021, complete in this genome)
(1) L-Serine <=> O-Acetyl-L-serine. L-Serine + Acetyl-CoA <=> O-Acetyl-L-serine + CoA (R00586, EC 2.3.1.30). Catalysed by serine O-acetyltransferase: CCNA_02734.
(2) O-Acetyl-L-serine + Hydrogen sulfide => L-Cysteine. O-Acetyl-L-serine + Hydrogen sulfide <=> L-Cysteine + Acetate (R00897, EC 2.5.1.47). Catalysed by cysteine synthase: CCNA_01493, CCNA_03740.

## Methionine biosynthesis, aspartate => homoserine => methionine (module M00017, partly present)
(1) L-Aspartate => 4-Phospho-L-aspartate. ATP + L-Aspartate <=> ADP + 4-Phospho-L-aspartate (R00480, EC 2.7.2.4). Catalysed by aspartate kinase: CCNA_00886.
(2) 4-Phospho-L-aspartate => L-Aspartate 4-semialdehyde. L-Aspartate 4-semialdehyde + Orthophosphate + NADP+ <=> 4-Phospho-L-aspartate + NADPH + H+ (R02291, EC 1.2.1.11). Catalysed by aspartate-semialdehyde dehydrogenase: CCNA_00253, CCNA_03599.
(3) L-Aspartate 4-semialdehyde <=> L-Homoserine. L-Homoserine + NAD+ <=> L-Aspartate 4-semialdehyde + NADH + H+ (R01773, EC 1.1.1.3). Catalysed by homoserine dehydrogenase: CCNA_01447. Alternatively: L-Homoserine + NADP+ <=> L-Aspartate 4-semialdehyde + NADPH + H+ (R01775, EC 1.1.1.3). Catalysed by homoserine dehydrogenase: CCNA_01447.
(4) L-Homoserine <=> O-Succinyl-L-homoserine. Succinyl-CoA + L-Homoserine <=> CoA + O-Succinyl-L-homoserine (R01777, EC 2.3.1.46). Catalysed by homoserine O-acetyltransferase/O-succinyltransferase: CCNA_00559, CCNA_03309.
(5) O-Succinyl-L-homoserine => L-Cystathionine. Reaction R03260. No gene is listed for this step.
(6) From the product of step 3: L-Homoserine => O-Phospho-L-homoserine. Reaction R01771. No gene is listed for this step.
(7) O-Phospho-L-homoserine => L-Cystathionine. Reaction R13363. No gene is listed for this step.
(8) L-Cystathionine => L-Homocysteine. L-Cystathionine + H2O <=> L-Homocysteine + Ammonia + Pyruvate (R01286, EC 4.4.1.13). Catalysed by cysteine-S-conjugate beta-lyase: CCNA_01491.
(9) L-Homocysteine => L-Methionine. 5-Methyltetrahydrofolate + L-Homocysteine <=> Tetrahydrofolate + L-Methionine (R00946, EC 2.1.1.13). Catalysed by 5-methyltetrahydrofolate--homocysteine methyltransferase: CCNA_02221, CCNA_02222. Alternatively: 5-Methyltetrahydropteroyltri-L-glutamate + L-Homocysteine <=> Tetrahydropteroyltri-L-glutamate + L-Methionine (R04405, EC 2.1.1.14). Catalysed by 5-methyltetrahydropteroyltriglutamate--homocysteine methyltransferase: CCNA_00515.

## Methionine degradation (module M00035, partly present)
(1) L-Methionine => S-Adenosyl-L-methionine. Orthophosphate + Diphosphate + S-Adenosyl-L-methionine <=> ATP + L-Methionine + H2O (R00177, EC 2.5.1.6). Catalysed by S-adenosylmethionine synthetase: metK (CCNA_00048).
(2) S-Adenosyl-L-methionine => S-Adenosyl-L-homocysteine. S-Adenosyl-L-methionine + DNA cytosine <=> S-Adenosyl-L-homocysteine + 5-Methylcytosine in DNA (R04858, EC 2.1.1.37). Catalysed by DNA (cytosine-5)-methyltransferase 1: CCNA_01085, CCNA_03741.
(3) S-Adenosyl-L-homocysteine => L-Homocysteine. S-Adenosyl-L-homocysteine + H2O <=> Adenosine + L-Homocysteine (R00192, EC 3.13.2.1). Catalysed by adenosylhomocysteinase: CCNA_00257.
(4) L-Serine + L-Homocysteine => L-Cystathionine. Reaction R01290. No gene is listed for this step.

## Further reactions
  5'-Methylthioadenosine => 5-Methylthio-D-ribose. 5'-Methylthioadenosine + H2O <=> Adenine + 5-Methylthio-D-ribose (R01401, EC 3.2.2.9). Catalysed by adenosylhomocysteine nucleosidase: CCNA_02349.
  5'-Methylthioadenosine => S-Methyl-5-thio-D-ribose 1-phosphate. 5'-Methylthioadenosine + Orthophosphate <=> Adenine + S-Methyl-5-thio-D-ribose 1-phosphate (R01402, EC 2.4.2.28). Catalysed by purine-nucleoside/S-methyl-5'-thioadenosine phosphorylase / adenosine deaminase: CCNA_00523.
  S-Adenosyl-L-homocysteine => S-Ribosyl-L-homocysteine. S-Adenosyl-L-homocysteine + H2O <=> S-Ribosyl-L-homocysteine + Adenine (R00194, EC 3.2.2.9). Catalysed by adenosylhomocysteine nucleosidase: CCNA_02349.
  L-Methionine => Methanethiol. L-Methionine + H2O <=> Methanethiol + Ammonia + 2-Oxobutanoate (R00654, EC 4.4.1.11). Catalysed by methionine-gamma-lyase: CCNA_03271.
  L-Homoserine => O-Acetyl-L-homoserine. Acetyl-CoA + L-Homoserine <=> CoA + O-Acetyl-L-homoserine (R01776, EC 2.3.1.31). Catalysed by homoserine O-acetyltransferase/O-succinyltransferase: CCNA_00559, CCNA_03309.
  2-Oxobutanoate <=> (S)-2-Aminobutanoate. (S)-2-Aminobutanoate + 2-Oxoglutarate <=> 2-Oxobutanoate + L-Glutamate (R10991, EC 2.6.1.42). Catalysed by branched-chain amino acid aminotransferase: CCNA_03024.
  (S)-2-Aminobutanoate => gamma-L-Glutamyl-L-2-aminobutyrate. ATP + L-Glutamate + (S)-2-Aminobutanoate <=> ADP + Orthophosphate + gamma-L-Glutamyl-L-2-aminobutyrate (R10993, EC 6.3.2.2). Catalysed by glutamate---cysteine ligase: CCNA_03527.
  O-Succinyl-L-homoserine => L-Homocysteine. O-Succinyl-L-homoserine + Hydrogen sulfide <=> L-Homocysteine + Succinate (R01288, EC 2.5.1.-). Catalysed by O-succinylhomoserine sulfhydrylase: CCNA_02321.
  L-Cysteine <=> Pyruvate. L-Cysteine + H2O <=> Hydrogen sulfide + Pyruvate + Ammonia (R00782, EC 4.4.1.13). Catalysed by cysteine-S-conjugate beta-lyase: CCNA_01491.
  3-Sulfino-L-alanine => 3-Sulfinylpyruvate. 3-Sulfino-L-alanine + 2-Oxoglutarate <=> 3-Sulfinylpyruvate + L-Glutamate (R02619, EC 2.6.1.1). Catalysed by aspartate aminotransferase: CCNA_01603.
  Mercaptopyruvate => Pyruvate. Mercaptopyruvate + Thioredoxin <=> Hydrogen sulfide + Pyruvate + Thioredoxin disulfide (R03105, EC 2.8.1.2). Catalysed by thiosulfate/3-mercaptopyruvate sulfurtransferase: CCNA_01492.
  L-Cysteine <=> Mercaptopyruvate. L-Cysteine + 2-Oxoglutarate <=> Mercaptopyruvate + Glutamate (R00896, EC 2.6.1.1). Catalysed by aspartate aminotransferase: CCNA_01603.
  L-Cysteate <=> 3-Sulfopyruvate. L-Cysteate + 2-Oxoglutarate <=> 3-Sulfopyruvate + L-Glutamate (R02433, EC 2.6.1.1). Catalysed by aspartate aminotransferase: CCNA_01603.
  L-Cysteate => HSO3- + Pyruvate. L-Cysteate + H2O <=> Pyruvate + HSO3- + Ammonia (R07634, EC 4.4.1.25). Catalysed by L-cysteate sulfo-lyase: CCNA_02112.
  L-Cysteine <=> D-Cysteine (R00903, EC 5.1.1.10). Catalysed by amino-acid racemase: CCNA_03387.
  L-Cystine => Thiocysteine. L-Cystine + H2O <=> Pyruvate + Ammonia + Thiocysteine (R02408, EC 4.4.1.13). Catalysed by cysteine-S-conjugate beta-lyase: CCNA_01491.
  L-Serine => Dehydroalanine. L-Serine <=> Dehydroalanine + H2O (R00590, EC 4.3.1.17). Catalysed by L-serine dehydratase: CCNA_03206.
  O-Phospho-L-serine <=> 3-Phosphonooxypyruvate. O-Phospho-L-serine + 2-Oxoglutarate <=> 3-Phosphonooxypyruvate + L-Glutamate (R04173, EC 2.6.1.52). Catalysed by phosphoserine aminotransferase: CCNA_03323.
  3-Phosphonooxypyruvate <=> 3-Phospho-D-glycerate. 3-Phospho-D-glycerate + NAD+ <=> 3-Phosphonooxypyruvate + NADH + H+ (R01513, EC 1.1.1.95). Catalysed by D-3-phosphoglycerate dehydrogenase / 2-oxoglutarate reductase: CCNA_03322.
  O-Phospho-L-serine => L-Cysteine. O-Phospho-L-serine + Hydrogen sulfide <=> L-Cysteine + Orthophosphate (R07274, EC 2.5.1.47). Catalysed by cysteine synthase: CCNA_01493, CCNA_03740.
  L-Methionine S-oxide => L-Methionine. L-Methionine + Thioredoxin disulfide + H2O <=> L-Methionine S-oxide + Thioredoxin (R02025, EC 1.8.4.14). Catalysed by L-methionine (R)-S-oxide reductase: CCNA_02362.
  (2R)-3-Sulfolactate <=> 3-Sulfopyruvate. (2R)-3-Sulfolactate + NAD+ <=> 3-Sulfopyruvate + NADH + H+ (R07136, EC 1.1.1.37). Catalysed by malate dehydrogenase: CCNA_03770.
  D-Cysteate + H2O <=> Pyruvate + HSO3- + Ammonia (R13759). Catalysed by L-cysteate sulfo-lyase: CCNA_02112.

## Modules complete in this genome
  Cysteine biosynthesis, serine => cysteine (M00021)
